Sulfur metabolism - Iodobacter fluviatilis
KEGG pathway ifl00920
Organism: Iodobacter fluviatilis (Prokaryotes > Bacteria > Betaproteobacteria > Iodobacter)
Genes are placed on KEGG's reference pathway by orthology. The organism may not use every step.
Only part of this genome's gene assignments is listed here.
Class: Metabolism > Energy metabolism

Reactions:
- 3'-Phosphoadenylyl sulfate => Sulfite. Thioredoxin + 3'-Phosphoadenylyl sulfate <=> Thioredoxin disulfide + Sulfite + Adenosine 3',5'-bisphosphate (R02021, EC 1.8.4.8). Catalysed by phosphoadenosine phosphosulfate reductase: C1H71_03825.
- L-Serine => O-Acetyl-L-serine. L-Serine + Acetyl-CoA <=> O-Acetyl-L-serine + CoA (R00586, EC 2.3.1.30). Catalysed by serine O-acetyltransferase: cysE (C1H71_14760).

Other genes on the map:
- cysT (C1H71_07300): sulfate/thiosulfate transport system permease protein [K02046]
- cysW (C1H71_07305): sulfate/thiosulfate transport system permease protein [K02047]
- C1H71_07285: sulfate ABC transporter substrate-binding protein [K23163]

Modules complete in this genome:
- Cysteine biosynthesis, serine => cysteine (M00021)
